Complex: Predicted complex BRAP-MOCS1-PF4
Organism: Homo sapiens
Complex Portal accession: CPX-12574

Components:
PF4 (Platelet factor 4, UniProt P02776)
BRAP (BRCA1-associated protein, UniProt Q7Z569)
MOCS1 (Molybdenum cofactor biosynthesis protein 1, UniProt Q9NZB8)

hu.MAP: huMAP3_12311.1
Evidence: machine learning method evidence used in automatic assertion (ECO:0008004)